Organism: Oxynema aestuarii AP17. Proteins placed by automatic annotation (unreviewed entries).

Member: glycine hydroxymethyltransferase (EC 2.1.2.1). Genes: glyA (HCG48_20990, A0A6H1U1Q2)
  (6R)-5,10-methylene-5,6,7,8-tetrahydrofolate + glycine + H2O = (6S)-5,6,7,8-tetrahydrofolate + L-serine [RHEA:15481]
Member: methylenetetrahydrofolate reductase (NADH) (EC 1.5.1.54); methylenetetrahydrofolate reductase [NAD(P)H] (EC 1.5.1.20). Genes: HCG48_18590 (A0A6H1U0E4)
  (6S)-5-methyl-5,6,7,8-tetrahydrofolate + NAD(+) = (6R)-5,10-methylene-5,6,7,8-tetrahydrofolate + NADH + H(+) [RHEA:19821]
Member: methenyltetrahydrofolate cyclohydrolase (EC 3.5.4.9); methylenetetrahydrofolate dehydrogenase (NADP(+)) (EC 1.5.1.5). Genes: folD (HCG48_17975, A0A6H1U069)
  (6R)-5,10-methenyltetrahydrofolate + H2O = (6R)-10-formyltetrahydrofolate + H(+) [RHEA:23700]
  (6R)-5,10-methylene-5,6,7,8-tetrahydrofolate + NADP(+) = (6R)-5,10-methenyltetrahydrofolate + NADPH [RHEA:22812]

Pathway: tetrahydrofolate interconversion (one-carbon metabolism) in Oxynema aestuarii AP17.
